One subsystem of Path2Models BMID000000142843, a genome-scale metabolic model of Burkholderia multivorans (strain ATCC 17616 / 249): 10 reactions and 23 genes.
The model assigns no subsystems; reactions are grouped by the KEGG pathway of their KEGG reaction, so a group may be only a fragment of its pathway. Arrows are two-way because the pipeline did not curate directions.

reaction | equation | compartment | EC | gene rule | PMID
R07899 | CoA + OPC4-3-ketoacyl-CoA <=> acetyl-CoA(4-) + jasmonoyl-CoA | intracellular | 2.3.1.16 | BMULJ_02681 or MetaCyc_GIYO_5161_MONOMER or MetaCyc_GIYO_381_MONOMER or MetaCyc_GIYO_771_MONOMER or MetaCyc_GIYO_1871_MONOMER or MetaCyc_GIYO_2679_MONOMER | -
R07902 | H2O + jasmonoyl-CoA <=> H(+) + CoA + (+)-7-iso-jasmonate | intracellular | 3.1.2.20, 3.2.1.- | MetaCyc_GIYO_1025_MONOMER | -
R07895 | CoA + OPC6-3-ketoacyl-CoA <=> acetyl-CoA(4-) + OPC4-CoA | intracellular | 2.3.1.16 | BMULJ_02681 or MetaCyc_GIYO_5161_MONOMER or MetaCyc_GIYO_381_MONOMER or MetaCyc_GIYO_771_MONOMER or MetaCyc_GIYO_1871_MONOMER or MetaCyc_GIYO_2679_MONOMER | -
R07891 | CoA + OPC8-3-ketoacyl-CoA <=> acetyl-CoA(4-) + OPC6-CoA | intracellular | 2.3.1.16 | BMULJ_02681 or MetaCyc_GIYO_5161_MONOMER or MetaCyc_GIYO_381_MONOMER or MetaCyc_GIYO_771_MONOMER or MetaCyc_GIYO_1871_MONOMER or MetaCyc_GIYO_2679_MONOMER | -
R07898 | H(+) + NADH(2-) + OPC4-3-ketoacyl-CoA <=> OPC4-3-hydroxyacyl-CoA + NAD(+) | intracellular | 1.1.1.211, 1.1.1.35 | MetaCyc_GIYO_4924_MONOMER or MetaCyc_GIYO_2680_MONOMER or MetaCyc_GIYO_6147_MONOMER | -
R07897 | H2O + OPC4-trans-2-enoyl-CoA <=> OPC4-3-hydroxyacyl-CoA | intracellular | 4.2.1.17, 4.2.1.74 | MetaCyc_GIYO_4002_MONOMER or MetaCyc_GIYO_4375_MONOMER or MetaCyc_GIYO_4853_MONOMER or MetaCyc_GIYO_4854_MONOMER or MetaCyc_GIYO_5045_MONOMER or MetaCyc_GIYO_5311_MONOMER or MetaCyc_GIYO_380_MONOMER or MetaCyc_GIYO_383_MONOMER or MetaCyc_GIYO_492_MONOMER or MetaCyc_GIYO_1571_MONOMER or MetaCyc_GIYO_2211_MONOMER or MetaCyc_GIYO_2678_MONOMER or MetaCyc_GIYO_2859_MONOMER | -
R07894 | H(+) + NADH(2-) + OPC6-3-ketoacyl-CoA <=> OPC6-3-hydroxyacyl-CoA + NAD(+) | intracellular | 1.1.1.211, 1.1.1.35 | MetaCyc_GIYO_4924_MONOMER or MetaCyc_GIYO_2680_MONOMER or MetaCyc_GIYO_6147_MONOMER | -
R07893 | H2O + OPC6-trans-2-enoyl-CoA <=> OPC6-3-hydroxyacyl-CoA | intracellular | 4.2.1.17, 4.2.1.74 | MetaCyc_GIYO_4002_MONOMER or MetaCyc_GIYO_4375_MONOMER or MetaCyc_GIYO_4853_MONOMER or MetaCyc_GIYO_4854_MONOMER or MetaCyc_GIYO_5045_MONOMER or MetaCyc_GIYO_5311_MONOMER or MetaCyc_GIYO_380_MONOMER or MetaCyc_GIYO_383_MONOMER or MetaCyc_GIYO_492_MONOMER or MetaCyc_GIYO_1571_MONOMER or MetaCyc_GIYO_2211_MONOMER or MetaCyc_GIYO_2678_MONOMER or MetaCyc_GIYO_2859_MONOMER | -
R07890 | H(+) + NADH(2-) + OPC8-3-ketoacyl-CoA <=> OPC8-3-hydroxyacyl-CoA + NAD(+) | intracellular | 1.1.1.211, 1.1.1.35 | MetaCyc_GIYO_4924_MONOMER or MetaCyc_GIYO_2680_MONOMER or MetaCyc_GIYO_6147_MONOMER | -
R07889 | H2O + OPC8-trans-2-enoyl-CoA <=> OPC8-3-hydroxyacyl-CoA | intracellular | 4.2.1.17, 4.2.1.74 | MetaCyc_GIYO_4002_MONOMER or MetaCyc_GIYO_4375_MONOMER or MetaCyc_GIYO_4853_MONOMER or MetaCyc_GIYO_4854_MONOMER or MetaCyc_GIYO_5045_MONOMER or MetaCyc_GIYO_5311_MONOMER or MetaCyc_GIYO_380_MONOMER or MetaCyc_GIYO_383_MONOMER or MetaCyc_GIYO_492_MONOMER or MetaCyc_GIYO_1571_MONOMER or MetaCyc_GIYO_2211_MONOMER or MetaCyc_GIYO_2678_MONOMER or MetaCyc_GIYO_2859_MONOMER | -

Genes: BMULJ_02681, MetaCyc_GIYO_5161_MONOMER, MetaCyc_GIYO_381_MONOMER, MetaCyc_GIYO_771_MONOMER, MetaCyc_GIYO_1871_MONOMER, MetaCyc_GIYO_2679_MONOMER, MetaCyc_GIYO_1025_MONOMER, MetaCyc_GIYO_4924_MONOMER, MetaCyc_GIYO_2680_MONOMER, MetaCyc_GIYO_6147_MONOMER, MetaCyc_GIYO_4002_MONOMER, MetaCyc_GIYO_4375_MONOMER, MetaCyc_GIYO_4853_MONOMER, MetaCyc_GIYO_4854_MONOMER, MetaCyc_GIYO_5045_MONOMER, MetaCyc_GIYO_5311_MONOMER, MetaCyc_GIYO_380_MONOMER, MetaCyc_GIYO_383_MONOMER, MetaCyc_GIYO_492_MONOMER, MetaCyc_GIYO_1571_MONOMER, MetaCyc_GIYO_2211_MONOMER, MetaCyc_GIYO_2678_MONOMER, MetaCyc_GIYO_2859_MONOMER

Subsystem: alpha-Linolenic acid metabolism